Organism: Arsenicitalea aurantiaca. Proteins placed by automatic annotation (unreviewed entries).

Sub-pathway: CDP-diacylglycerol from sn-glycerol 3-phosphate
Step 3 of 3: phosphatidate cytidylyltransferase (EC 2.7.7.41). Genes: EMQ25_06160 (A0A433XF56)
  a 1,2-diacyl-sn-glycero-3-phosphate + CTP + H(+) = a CDP-1,2-diacyl-sn-glycerol + diphosphate [RHEA:16229]

Pathway: CDP-diacylglycerol biosynthesis (phospholipid metabolism) in Arsenicitalea aurantiaca.
